o-diquinones biosynthesis

Organism: Carica papaya
Source: PapayaCyc enzyme list, placed on PMN pathways by enzyme name (computationally predicted pathway/genome database)

Identifier: PWY-6752
Synonyms: biosynthesis of o-diquinones; fruit browning
Pathway class: Aromatic Compound Biosynthesis
Expected taxonomic range: Embryophyta
Expected taxonomic range: Embryophyta
References: PMID 20039636, 7948897, 15826049, 7678763, 8098228

Summary (from the reference record of this pathway):
One of the reasons for fruit browning is the catalytic oxidation of phenolic substrates by polyphenoloxidase (PPO). Polyphenol oxidases catalyze two distinct reactions: the hydroxylation of monophenols to o-diphenols (EC 1.14.18.1), and the dehydrogenation of o-dihydroxyphenols to o-quinones (EC 1.10.3.1). The products of the latter reaction are strong electrophiles that autoxidize, forming melanin, and are also capable of covalently modifying and crosslinking a variety of cellular nucleophiles. The formation of quinone adducts, usually brown or black, is the primary effect of PPO on fruit browning [PMID 7678763]. Some PPO endogenous substrates that have been identified in the pericarp tissues include flavan-3-ols and their dimers in lychee and longan, proanthocyanidins, (+)-catechin, and phlorizin in apple, dopamine in banana, and (-)-epicatechin and proanthocyanidin A2 in rambutan [PMID 20722899]. This pathway shows the biosynthesis of a typical o-diquinone, 1,2-benzoquinone, by the action of catechol oxidases in potato tubers [PMID 7678763] and fruits of tomato plants [PMID 8098228]. In tomato the PPOs belong to a gene family of seven members. They fall into three structural classes and all are located on chromosome 8. The PPOs encode copper-binding sites typical of bacterial and fungal PPOs [PMID 8098228]. Understanding this pathway is crucial to finding ways of delaying or preventing browning, as pericarp browning of fruits has serious commercial implications for storage and transport

Steps:
1. 2 catechol + dioxygen => 2 H2O + 2 1,2-benzoquinone (EC 1.10.3.1; CATECHOL-OXIDASE-RXN)
   enzyme: catechol oxidase, encoded by EVM.TU.SUPERCONTIG_27.43, EVM.TU.SUPERCONTIG_27.77, EVM.TU.SUPERCONTIG_27.78, EVM.TU.SUPERCONTIG_530.1, EVM.TU.SUPERCONTIG_62.169, evm.TU.contig_40494

Genes (6): EVM.TU.SUPERCONTIG_27.43, EVM.TU.SUPERCONTIG_27.77, EVM.TU.SUPERCONTIG_27.78, EVM.TU.SUPERCONTIG_530.1, EVM.TU.SUPERCONTIG_62.169, evm.TU.contig_40494
